EMBL GEMs Roseomonas stagni DSM 19981: Pentose phosphate pathway
Organism: Roseomonas stagni DSM 19981
8 reactions and 9 genes.
The model file names no subsystems; reactions are grouped by the subsystem or pathway that their identifiers have in BiGG, VMH, KEGG or MetaCyc, so a group may be only a fragment of its pathway.

1. 2-dehydro-3-deoxy-phosphogluconate aldolase, EC 4.1.2.55
   2-Dehydro-3-deoxy-D-gluconate 6-phosphate => Glyceraldehyde 3-phosphate + Pyruvate  (cytosol)
   Genes: WP_092959913.1

2. Transaldolase, EC 2.2.1.2
   Glyceraldehyde 3-phosphate + Sedoheptulose 7-phosphate <=> D-Erythrose 4-phosphate + D-Fructose 6-phosphate  (cytosol)
   Genes: WP_092956403.1

3. Transketolase, EC 2.2.1.1
   D-Erythrose 4-phosphate + D-Xylulose 5-phosphate <=> D-Fructose 6-phosphate + Glyceraldehyde 3-phosphate  (cytosol)
   Genes: WP_092962942.1 or (WP_092960294.1 and WP_092960296.1)

4. Transketolase, EC 2.2.1.1
   Alpha-D-Ribose 5-phosphate + D-Xylulose 5-phosphate <=> Glyceraldehyde 3-phosphate + Sedoheptulose 7-phosphate  (cytosol)
   Genes: WP_092962942.1 or (WP_092960294.1 and WP_092960296.1)

5. Glucose 6 phosphate isomerase, EC 5.3.1.9
   D-Glucose 6-phosphate <=> Beta D glucose 6 phosphate  (cytosol)
   Genes: WP_092962469.1

6. Phosphogluconate dehydrogenase, EC 1.1.1.44
   6-Phospho-D-gluconate + NADP+ => CO2 + NADPH + D-Ribulose 5-phosphate  (cytosol)
   Genes: WP_092960955.1

7. Ribulose 5-phosphate 3-epimerase, EC 5.1.3.1
   D-Ribulose 5-phosphate <=> D-Xylulose 5-phosphate  (cytosol)
   Genes: WP_092959564.1

8. Ribose-5-phosphate isomerase, EC 5.3.1.6
   Alpha-D-Ribose 5-phosphate <=> D-Ribulose 5-phosphate  (cytosol)
   Genes: WP_092960059.1

Genes: WP_092959913.1, WP_092962469.1, WP_092960955.1, WP_092959564.1, WP_092960059.1, WP_092956403.1, WP_092962942.1, WP_092960294.1, WP_092960296.1